Organism: Allium sativum
Source: MapMan bin assignment (PLAZA 5.0)

Genes assigned to this bin (1):
- Asa5G03314

MapMan bin: Lipid metabolism > glycerolipid biosynthesis > phosphatidylethanolamine > extramitochondrial phosphatidylserine decarboxylation pathway > phosphatidylserine decarboxylase
Identifier: 5.2.4.2.1
Parent bin: Lipid metabolism > glycerolipid biosynthesis > phosphatidylethanolamine > extramitochondrial phosphatidylserine decarboxylation pathway
